Mureine biosynthesis in Gymnodinialimonas ceratoperidinii J12C1-MA-4

Genome GCF_019297855.1 (Alphaproteobacteria); 11 of 11 orthologous groups present.

- MurA, UDP-N-acetylglucosamine enolpyruvyl transferase (COG0766; EC 2.5.1.7): KYE46_RS07900 (WP_219004755.1, 420 aa)
  phosphoenolpyruvate + UDP-N-acetyl-alpha-D-glucosamine = UDP-N-acetyl-3-O-(1-carboxyvinyl)-alpha-D-glucosamine + phosphate
- MurB, UDP-N-acetylmuramate dehydrogenase (COG0812; 1.3.1.98): KYE46_RS08660 (WP_219004922.1, 309 aa)
  UDP-N-acetyl-alpha-D-muramate + NADP(+) = UDP-N-acetyl-3-O-(1-carboxyvinyl)-alpha-D-glucosamine + NADPH + H(+)
- MurC, UDP-N-acetylmuramate-alanine ligase (COG0773; EC 6.3.2.8): KYE46_RS08630 (WP_219004916.1, 474 aa)
  UDP-N-acetyl-alpha-D-muramate + L-alanine + ATP = UDP-N-acetyl-alpha-D-muramoyl-L-alanine + ADP + phosphate + H(+)
- MurD, UDP-N-acetylmuramoylalanine-D-glutamate ligase (COG0771; EC 6.3.2.9): KYE46_RS08615 (WP_219004913.1, 464 aa)
  UDP-N-acetyl-alpha-D-muramoyl-L-alanine + D-glutamate + ATP = UDP-N-acetyl-alpha-D-muramoyl-L-alanyl-D-glutamate + ADP + phosphate + H(+)
- MurE, UDP-N-acetylmuramyl tripeptide synthase (COG0769; EC 6.3.2.13): KYE46_RS08600 (WP_219004910.1, 491 aa)
  UDP-N-acetyl-alpha-D-muramoyl-L-alanyl-D-glutamate + meso-2,6-diaminopimelate + ATP = UDP-N-acetyl-alpha-D-muramoyl-L-alanyl-gamma-D-glutamyl-meso-2,6-diaminopimelate + ADP + phosphate + H(+)
- MurF, UDP-N-acetylmuramyl pentapeptide synthase (COG0770; EC 6.3.2.10): KYE46_RS08605 (WP_219004911.1, 470 aa)
  UDP-N-acetyl-alpha-D-muramoyl-L-alanyl-gamma-D-glutamyl-L-lysine + D-alanyl-D-alanine + ATP = UDP-N-acetyl-alpha-D-muramoyl-L-alanyl-gamma-D-glutamyl-L-lysyl-D-alanyl-D-alanine + ADP + phosphate + H(+)
- Rfe, UDP-N-acetylmuramyl pentapeptide phosphotransferase/UDP-N-acetylglucosamine-1-phosphate transferase (COG0472; EC 2.7.8.13): KYE46_RS08610 (WP_219004912.1, 361 aa)
  UDP-N-acetyl-alpha-D-muramoyl-L-alanyl-gamma-D-glutamyl-L-lysyl-D-alanyl-D-alanine + di-trans,octa-cis-undecaprenyl phosphate = Mur2Ac(oyl-L-Ala-gamma-D-Glu-L-Lys-D-Ala-D-Ala)-di-trans,octa-cis-undecaprenyl diphosphate + UMP
- MurG, UDP-N-acetylglucosamine:LPS N-acetylglucosamine transferase (COG0707; EC 2.4.1.227): KYE46_RS08625 (WP_219004915.1, 367 aa)
  Mur2Ac(oyl-L-Ala-gamma-D-Glu-L-Lys-D-Ala-D-Ala)-di-trans,octa-cis-undecaprenyl diphosphate + UDP-N-acetyl-alpha-D-glucosamine = beta-D-GlcNAc-(1->4)-Mur2Ac(oyl-L-Ala-gamma-D-Glu-L-Lys-D-Ala-D-Ala)-di-trans,octa-cis-undecaprenyl diphosphate + UDP + H(+)
- MurI, Glutamate racemase (COG0796; EC 5.1.1.3): KYE46_RS10555 (WP_219000585.1, 269 aa)
  L-glutamate = D-glutamate
- DdlA, D-alanine-D-alanine ligase (COG1181; EC 6.3.2.4): KYE46_RS08665 (WP_219004923.1, 316 aa)
  2 D-alanine + ATP = D-alanyl-D-alanine + ADP + phosphate + H(+)
- Alr, Alanine racemase (COG0787; EC 5.1.1.1): KYE46_RS12850 (WP_219001012.1, 342 aa)
  L-alanine = D-alanine
